Path2Models BMID000000140753: Insect hormone biosynthesis
Organism: Aspergillus flavus (strain ATCC 200026 / FGSC A1120 / NRRL 3357 / JCM 12722 / SRRC 167)
1 reaction and 2 genes.
The model assigns no subsystems; reactions are grouped by the KEGG pathway of their KEGG reaction, so a group may be only a fragment of its pathway. Arrows are two-way because the pipeline did not curate directions.

- H(+) + NADPH + cholesta-5,7-dien-3beta-ol ⇌ cholesterol + NADP(+) in the intracellular. Cholesterol:NADP+ delta7-oxidoreductase (EC 1.3.1.21), encoded by AFLA_030250 or AFLA_121790. KEGG R01456.

Genes: AFLA_030250, AFLA_121790